Galactose metabolism in Szabonella alba

Class: Carbohydrate metabolism. Proteins placed by automatic annotation (unreviewed entries).

Member: UDP-glucose 4-epimerase (EC 5.1.3.2). Genes: galE (JL811_01480, A0A8K0V5Q5)
  UDP-alpha-D-glucose = UDP-alpha-D-galactose [RHEA:22168]
